Heme O biosynthesis in Terracoccus luteus

Class: Porphyrin-containing compound metabolism. Proteins placed by automatic annotation (unreviewed entries).

Sub-pathway: heme O from protoheme
Step 1 of 1: heme o synthase (EC 2.5.1.141). Genes: ctaB (DFJ68_1561, A0A495Y045)
  heme b + (2E,6E)-farnesyl diphosphate + H2O = Fe(II)-heme o + diphosphate [RHEA:28070]
